Organism: Paenibacillus whitsoniae. Proteins placed by automatic annotation (unreviewed entries).

Sub-pathway: XMP from IMP
Step 1 of 1: IMP dehydrogenase (EC 1.1.1.205). Genes: guaB (EJQ19_14715, A0A3S0CUJ6)
  IMP + NAD(+) + H2O = XMP + NADH + H(+) [RHEA:11708]

Pathway: XMP biosynthesis via de novo pathway (purine metabolism) in Paenibacillus whitsoniae.
